Auxin transport

Organism: Ficus carica
Source: Plant Reactome R-FCR-8868860; GO: auxin transport (GO:0060918)

Inferred computationally, by protein orthology, from the curated rice pathway; names of forms and residue numbers follow that pathway's proteins.

Parent pathway: Hormone signaling, transport, and metabolism
Contains the pathways:
- Polar auxin transport
- Intracellular auxin transport

Participating genes (sub-pathways included) (12): FCD_00001585, FCD_00003425, FCD_00004220, FCD_00004714, FCD_00010473, FCD_00010483, FCD_00013331, FCD_00016449, FCD_00017952, FCD_00027089, FCD_00027734, FCD_00028340